L-methionine biosynthesis via de novo pathway in Trinickia violacea

Class: Amino-acid biosynthesis. Proteins placed by automatic annotation (unreviewed entries).

Sub-pathway: L-homoserine from L-aspartate
Step 1 of 3: aspartate kinase (EC 2.7.2.4). Genes: FAZ95_08820 (A0A4P8IQC5)
  L-aspartate + ATP = 4-phospho-L-aspartate + ADP [RHEA:23776]
Step 2 of 3: aspartate-semialdehyde dehydrogenase (EC 1.2.1.11). Genes: asd (FAZ95_37705, A0A4P8IYV0)
  L-aspartate 4-semialdehyde + phosphate + NADP(+) = 4-phospho-L-aspartate + NADPH + H(+) [RHEA:24284]

Sub-pathway: O-succinyl-L-homoserine from L-homoserine
Step 1 of 1: homoserine O-succinyltransferase (EC 2.3.1.46). Genes: metXS (FAZ95_21195, A0A4P8IR70)
  L-homoserine + succinyl-CoA = O-succinyl-L-homoserine + CoA [RHEA:22008]

Sub-pathway: L-homocysteine from O-succinyl-L-homoserine
Step 1 of 1. Genes: metZ (FAZ95_37645, A0A4P8J6D9)
  O-succinyl-L-homoserine + hydrogen sulfide = L-homocysteine + succinate [RHEA:27826]

Sub-pathway: L-methionine from L-homocysteine (MetE route)
Step 1 of 1: 5-methyltetrahydropteroyltriglutamate--homocysteine S-methyltransferase (EC 2.1.1.14). Genes: metE (FAZ95_30850, A0A4P8IYE7)
  5-methyltetrahydropteroyltri-L-glutamate + L-homocysteine = tetrahydropteroyltri-L-glutamate + L-methionine [RHEA:21196]

Not placed at a step:
Other members. Genes: FAZ95_09760 (A0A4P8IPB0)
